MapMan bin: RNA processing > pre-mRNA splicing > spliceosome-associated non-snRNP MOS4-associated complex (MAC) > core components > component PRL1/MAC2
Species: Citrus clementina
Database: MapMan bin assignment (PLAZA 5.0)
Identifier: 16.2.5.1.3
Parent bin: RNA processing > pre-mRNA splicing > spliceosome-associated non-snRNP MOS4-associated complex (MAC) > core components

Genes assigned to this bin (1):
- LOC18032774 (protein pleiotropic regulatory locus 1)
